KBase model GCF_000524555.1: Thiamine metabolism
Organism: Mesomycoplasma bovoculi M165/69
4 reactions.
The model file names no subsystems; reactions are grouped by the subsystem or pathway that their identifiers have in BiGG, VMH, KEGG or MetaCyc, so a group may be only a fragment of its pathway.

1. ATP:4-methyl-5-(2-hydroxyethyl)-thiazole 2-phosphotransferase, EC 2.7.1.50
   ADP + H+ + 4-Methyl-5--2-phosphoethyl-thiazole → ATP + 4-Methyl-5--2-hydroxyethyl-thiazole  (cytosol)

2. Thiamin hydrolase, EC 3.5.99.2
   H+ + Toxopyrimidine + 4-Methyl-5--2-hydroxyethyl-thiazole → H2O + Thiamin  (cytosol)

3. thiamin diphosphatase, extracellular
   2 Phosphate + 2 H+ + Thiamin → 2 H2O + TPP  (cytosol)

4. 1-Deoxy-D-xylulose-5-phosphate pyruvate-lyase (carboxylating), EC 2.2.1.7
   Pyruvate + H+ + Glyceraldehyde3-phosphate → CO2 + 1-deoxy-D-xylulose5-phosphate  (cytosol)